EMBL GEMs Salipiger mucosus DSM 16094: Fatty Acid Metabolism
Organism: Salipiger mucosus DSM 16094
3 reactions.
The model file names no subsystems; reactions are grouped by the subsystem or pathway that their identifiers have in BiGG, VMH, KEGG or MetaCyc, so a group may be only a fragment of its pathway.

reaction | equation | compartment | EC | gene rule | PMID
PLIPA1E160 | H2O + Phosphatidylethanolamine (dihexadecanoyl, n-C16:0) => 2-Acyl-sn-glycero-3-phosphoethanolamine (n-C16:0) + H+ + Hexadecanoate (n-C16:0) | cytosol | 3.1.1.32 | - | -
PLIPA1E180 | H2O + Phosphatidylethanolamine (dioctadecanoyl, n-C18:0) => 2-Acyl-sn-glycero-3-phosphoethanolamine (n-C18:0) + H+ + Octadecanoate (n-C18:0) | cytosol | 3.1.1.32 | - | -
FAS200 | 3 H+ + Malonyl-CoA + 2 NADPH + Octadecanoate (n-C18:0) => CO2 + CoA + H2O + 2 NADP+ + Arachidic acid | cytosol | - | - | -